Organism: Oropetium thomaeum
Source: MapMan bin assignment (PLAZA 5.0)

Genes assigned to this bin (20):
Ot_Chr1_g18326, Ot_Chr1_g18410, Ot_Chr1_g19382, Ot_Chr1_g20130, Ot_Chr1_g21228, Ot_Chr1_gn30893, Ot_Chr2_g06204, Ot_Chr2_g15653, Ot_Chr2_g17417, Ot_Chr2_gn32223, Ot_Chr4_g00914, Ot_Chr4_gn35170, Ot_Chr6_g01537, Ot_Chr6_gn37078, Ot_Chr7_g26429, Ot_Chr7_g26430, Ot_Chr7_gn38309, Ot_Chr7_gn38310, Ot_Chr9_g13700, Ot_Chr9_g14470

MapMan bin: RNA biosynthesis > transcriptional regulation > transcription factor (PLATZ)
Identifier: 15.5.41
Parent bin: RNA biosynthesis > transcriptional regulation
